Organism: Dictyostelium discoideum

Inferred computationally, by protein orthology, from the curated human pathway; names of forms and residue numbers follow that pathway's proteins.

Steps (the source gives no order):

Step 1. Conjugation of SUMO1 to TP53BP1
Equation: TP53BP1 (DDB_G0286539) + SUMO1:C93-UBE2I -> ubc9 + monoSUMO1-K-TP53BP1 (DDB_G0286539)
Takes place in: nucleoplasm
Catalysed by: Homologues of PIAS4, SUMO transferase activity
Where:
  SUMO1:C93-UBE2I = complex of SUMO1-C93-UBE2I (ubc9), Homologues of UBE2I-G97-SUMO1
  SUMO1-C93-UBE2I (ubc9): with S-(glycyl)-L-cysteine (Cys-Gly) at 93
  Homologues of UBE2I-G97-SUMO1 = any of UBE2I-G97-SUMO1 (DDB_G0267886), SUMO(2-97) {S-(glycyl)-L-cysteine (Cys-Gly) at 97}
  UBE2I-G97-SUMO1 (DDB_G0267886): with S-(glycyl)-L-cysteine (Cys-Gly) at 97
  monoSUMO1-K-TP53BP1 (DDB_G0286539): with sumoylated lysine
  Homologues of PIAS4 = any of PIAS4 (DDB_G0280603), pisA (DDB_G0274743)(2-510)
References, PMID: 25114211, 20016603
Follows, from another pathway: Transfer of SUMO1 from E1 to UBE2I (UBC9)

Step 2. PIAS1,3,4 SUMOylate MTA1 with SUMO2,3
Equation: 2 UBE2I:SUMO2,UBE2I:SUMO3 + mybS -> mybS {sumoylated lysine at 509} + 2 ubc9
Takes place in: nucleoplasm
Catalysed by: PIAS1,3,4, SUMO transferase activity
Where:
  UBE2I:SUMO2,UBE2I:SUMO3 = any of SUMO2:UBE2I, SUMO3:UBE2I
  SUMO2:UBE2I = complex of UBE2I-G93-SUMO2 (DDB_G0282161), SUMO2-C93-UBE2I (ubc9)
  UBE2I-G93-SUMO2 (DDB_G0282161): with S-(glycyl)-L-cysteine (Cys-Gly) at 93
  SUMO2-C93-UBE2I (ubc9): with S-(glycyl)-L-cysteine (Cys-Gly) at 93
  SUMO3:UBE2I = complex of SUMO3-C93-UBE2I (ubc9), UBE2I-G92-SUMO3 (DDB_G0282161)
  SUMO3-C93-UBE2I (ubc9): with S-(glycyl)-L-cysteine (Cys-Gly) at 93
  UBE2I-G92-SUMO3 (DDB_G0282161): with S-(glycyl)-L-cysteine (Cys-Gly) at 92
  PIAS1,3,4 = any of Homologues of PIAS1, Homologues of PIAS3, Homologues of PIAS4
  Homologues of PIAS1 = any of PIAS1 (DDB_G0280603), pisA (DDB_G0274743)(1-651)
  Homologues of PIAS3 = any of PIAS3 (DDB_G0280603), pisA (DDB_G0274743)(1-628)
References, PMID: 21965678

Participating genes (8): DDB_G0267886, DDB_G0274743, DDB_G0280603, DDB_G0282161, DDB_G0286539, SUMO, mybS, ubc9

Name of the pathway: SUMOylation of transcription factors
Reactome R-DDI-3232118

Part of: SUMO E3 ligases SUMOylate target proteins

References, PMID: 19107415, 18031228, 15209380, 19616654, 21892772, 16095902